A KEGG organism pathway
Organism: Cryobacterium arcticum (Prokaryotes > Bacteria > Actinomycetota > Cryobacterium)
Genes are placed on KEGG's reference pathway by orthology. The organism may not use every step.

Reactions
  5-Fluoromuconolactone => 2-Maleylacetate. 5-Fluoromuconolactone + H2O <=> 2-Maleylacetate + Hydrofluoric acid (R08120, EC 3.1.1.45). Catalysed by carboxymethylenebutenolidase: PA27867_3061.
  4-Fluoromuconolactone => 2-Maleylacetate. 4-Fluoromuconolactone + H2O <=> 2-Maleylacetate + Hydrofluoric acid (R08121, EC 3.1.1.45). Catalysed by carboxymethylenebutenolidase: PA27867_3061.

The pathway described above: Fluorobenzoate degradation - Cryobacterium arcticum
KEGG pathway cart00364
Class: Metabolism > Xenobiotics biodegradation and metabolism
